Thhalv10028843m.g targets
Eutrema salsugineum, PlantRegMap

Method: promoter scan with the factor's binding motif, no further support

Genes with the motif in their promoter (350):
Thhalv10000066m.g Thhalv10000091m.g Thhalv10000096m.g Thhalv10000112m.g Thhalv10000156m.g Thhalv10000411m.g Thhalv10000481m.g Thhalv10000508m.g Thhalv10000544m.g Thhalv10000601m.g Thhalv10000716m.g Thhalv10000726m.g Thhalv10000769m.g Thhalv10000773m.g Thhalv10000815m.g Thhalv10000840m.g Thhalv10001133m.g Thhalv10001137m.g Thhalv10001163m.g Thhalv10001242m.g Thhalv10001259m.g Thhalv10001320m.g Thhalv10001442m.g Thhalv10001448m.g Thhalv10001486m.g
Thhalv10001652m.g Thhalv10001659m.g Thhalv10001762m.g Thhalv10002143m.g Thhalv10002195m.g Thhalv10002363m.g Thhalv10002368m.g Thhalv10002422m.g Thhalv10002423m.g Thhalv10002452m.g Thhalv10002494m.g Thhalv10002555m.g Thhalv10002691m.g Thhalv10002782m.g Thhalv10002841m.g Thhalv10002868m.g Thhalv10002904m.g Thhalv10002906m.g Thhalv10002924m.g Thhalv10003055m.g Thhalv10003061m.g Thhalv10003064m.g Thhalv10003081m.g Thhalv10003194m.g Thhalv10003540m.g
Thhalv10003817m.g Thhalv10003835m.g Thhalv10003856m.g Thhalv10003897m.g Thhalv10003960m.g Thhalv10003964m.g Thhalv10004012m.g Thhalv10004371m.g Thhalv10004692m.g Thhalv10004893m.g Thhalv10005225m.g Thhalv10005226m.g Thhalv10005418m.g Thhalv10005455m.g Thhalv10005500m.g Thhalv10005584m.g Thhalv10005803m.g Thhalv10005823m.g Thhalv10005834m.g Thhalv10006001m.g Thhalv10006026m.g Thhalv10006082m.g Thhalv10006084m.g Thhalv10006096m.g Thhalv10006104m.g
Thhalv10006182m.g Thhalv10006257m.g Thhalv10006348m.g Thhalv10006391m.g Thhalv10006437m.g Thhalv10006503m.g Thhalv10006558m.g Thhalv10006602m.g Thhalv10006863m.g Thhalv10007033m.g Thhalv10007041m.g Thhalv10007239m.g Thhalv10007384m.g Thhalv10007532m.g Thhalv10007635m.g Thhalv10007658m.g Thhalv10007825m.g Thhalv10008013m.g Thhalv10008133m.g Thhalv10008244m.g Thhalv10008268m.g Thhalv10008335m.g Thhalv10008409m.g Thhalv10008486m.g Thhalv10008489m.g
Thhalv10008530m.g Thhalv10008645m.g Thhalv10008736m.g Thhalv10008750m.g Thhalv10008884m.g Thhalv10009231m.g Thhalv10009310m.g Thhalv10009323m.g Thhalv10009416m.g Thhalv10009445m.g Thhalv10009673m.g Thhalv10009792m.g Thhalv10009805m.g Thhalv10009982m.g Thhalv10010008m.g Thhalv10010148m.g Thhalv10010190m.g Thhalv10010221m.g Thhalv10010225m.g Thhalv10010250m.g Thhalv10010270m.g Thhalv10010279m.g Thhalv10010318m.g Thhalv10010418m.g Thhalv10010541m.g
Thhalv10010645m.g Thhalv10010796m.g Thhalv10010964m.g Thhalv10011065m.g Thhalv10011138m.g Thhalv10011143m.g Thhalv10011180m.g Thhalv10011183m.g Thhalv10011262m.g Thhalv10011432m.g Thhalv10011703m.g Thhalv10011811m.g Thhalv10011856m.g Thhalv10012069m.g Thhalv10012109m.g Thhalv10012196m.g Thhalv10012301m.g Thhalv10012338m.g Thhalv10012477m.g Thhalv10012490m.g Thhalv10012580m.g Thhalv10012805m.g Thhalv10012903m.g Thhalv10012947m.g Thhalv10012975m.g
Thhalv10013134m.g Thhalv10013359m.g Thhalv10013410m.g Thhalv10013635m.g Thhalv10013809m.g Thhalv10013842m.g Thhalv10013846m.g Thhalv10013917m.g Thhalv10014089m.g Thhalv10014220m.g Thhalv10014413m.g Thhalv10014595m.g Thhalv10014786m.g Thhalv10015053m.g Thhalv10015092m.g Thhalv10015096m.g Thhalv10015162m.g Thhalv10015163m.g Thhalv10015258m.g Thhalv10015347m.g Thhalv10015399m.g Thhalv10015432m.g Thhalv10015495m.g Thhalv10015508m.g Thhalv10015662m.g
Thhalv10015671m.g Thhalv10015725m.g Thhalv10015813m.g Thhalv10015958m.g Thhalv10015987m.g Thhalv10016014m.g Thhalv10016195m.g Thhalv10016218m.g Thhalv10016227m.g Thhalv10016228m.g Thhalv10016252m.g Thhalv10016330m.g Thhalv10016377m.g Thhalv10016513m.g Thhalv10016557m.g Thhalv10016581m.g Thhalv10016606m.g Thhalv10016914m.g Thhalv10016944m.g Thhalv10017320m.g Thhalv10017477m.g Thhalv10017618m.g Thhalv10017629m.g Thhalv10017691m.g Thhalv10017722m.g
Thhalv10017788m.g Thhalv10017809m.g Thhalv10017849m.g Thhalv10018100m.g Thhalv10018190m.g Thhalv10018258m.g Thhalv10018332m.g Thhalv10018391m.g Thhalv10018417m.g Thhalv10018422m.g Thhalv10018467m.g Thhalv10018583m.g Thhalv10018778m.g Thhalv10018780m.g Thhalv10018799m.g Thhalv10018818m.g Thhalv10019106m.g Thhalv10019178m.g Thhalv10019237m.g Thhalv10019330m.g Thhalv10019385m.g Thhalv10019408m.g Thhalv10019456m.g Thhalv10019504m.g Thhalv10019582m.g
Thhalv10019720m.g Thhalv10019943m.g Thhalv10020099m.g Thhalv10020475m.g Thhalv10020500m.g Thhalv10020659m.g Thhalv10020700m.g Thhalv10020706m.g Thhalv10020750m.g Thhalv10020751m.g Thhalv10020844m.g Thhalv10020978m.g Thhalv10020996m.g Thhalv10021046m.g Thhalv10021081m.g Thhalv10021227m.g Thhalv10021426m.g Thhalv10021448m.g Thhalv10021508m.g Thhalv10021588m.g Thhalv10021611m.g Thhalv10021647m.g Thhalv10021850m.g Thhalv10021968m.g Thhalv10021973m.g
Thhalv10021988m.g Thhalv10021996m.g Thhalv10022140m.g Thhalv10022151m.g Thhalv10022320m.g Thhalv10022327m.g Thhalv10022350m.g Thhalv10022543m.g Thhalv10022548m.g Thhalv10022628m.g Thhalv10022695m.g Thhalv10022711m.g Thhalv10023077m.g Thhalv10023230m.g Thhalv10023246m.g Thhalv10023255m.g Thhalv10023293m.g Thhalv10023540m.g Thhalv10023565m.g Thhalv10023592m.g Thhalv10023814m.g Thhalv10023826m.g Thhalv10023934m.g Thhalv10023945m.g Thhalv10023958m.g
Thhalv10023973m.g Thhalv10024032m.g Thhalv10024080m.g Thhalv10024302m.g Thhalv10024439m.g Thhalv10024467m.g Thhalv10024631m.g Thhalv10024752m.g Thhalv10024837m.g Thhalv10024894m.g Thhalv10024929m.g Thhalv10024932m.g Thhalv10024974m.g Thhalv10025086m.g Thhalv10025163m.g Thhalv10025235m.g Thhalv10025283m.g Thhalv10025302m.g Thhalv10025323m.g Thhalv10025470m.g Thhalv10025500m.g Thhalv10025708m.g Thhalv10026013m.g Thhalv10026021m.g Thhalv10026067m.g
Thhalv10026148m.g Thhalv10026257m.g Thhalv10026290m.g Thhalv10026412m.g Thhalv10026465m.g Thhalv10026635m.g Thhalv10026718m.g Thhalv10026755m.g Thhalv10026849m.g Thhalv10026917m.g Thhalv10027077m.g Thhalv10027081m.g Thhalv10027095m.g Thhalv10027523m.g Thhalv10027669m.g Thhalv10027773m.g Thhalv10027838m.g Thhalv10027847m.g Thhalv10027870m.g Thhalv10027882m.g Thhalv10027905m.g Thhalv10027956m.g Thhalv10027975m.g Thhalv10027981m.g Thhalv10027984m.g
Thhalv10028032m.g Thhalv10028092m.g Thhalv10028121m.g Thhalv10028145m.g Thhalv10028254m.g Thhalv10028381m.g Thhalv10028397m.g Thhalv10028419m.g Thhalv10028461m.g Thhalv10028485m.g Thhalv10028491m.g Thhalv10028507m.g Thhalv10028534m.g Thhalv10028538m.g Thhalv10028559m.g Thhalv10028679m.g Thhalv10028732m.g Thhalv10028848m.g Thhalv10028871m.g Thhalv10028960m.g Thhalv10029000m.g Thhalv10029106m.g Thhalv10029249m.g Thhalv10029330m.g Thhalv10029467m.g
